Organism: Nonomuraea muscovyensis. Proteins placed by automatic annotation (unreviewed entries).

Sub-pathway: (S)-ureidoglycolate from allantoate (aminidohydrolase route)
Step 1 of 1: allantoicase (EC 3.5.3.4). Genes: alc (FHU36_000592, A0A7X0BWV6)
  allantoate + H2O = (S)-ureidoglycolate + urea [RHEA:11016]

Pathway: (S)-allantoin degradation (nitrogen metabolism) in Nonomuraea muscovyensis.
